Organism: Aspergillus coremiiformis. Proteins placed by automatic annotation (unreviewed entries).

Sub-pathway: isopentenyl diphosphate from (R)-mevalonate
Step 1 of 3: mevalonate kinase (EC 2.7.1.36). Genes: BDV28DRAFT_136137 (A0A5N6Z2K0)
  (R)-mevalonate + ATP = (R)-5-phosphomevalonate + ADP + H(+) [RHEA:17065]
Step 2 of 3: phosphomevalonate kinase (EC 2.7.4.2). Genes: BDV28DRAFT_140858 (A0A5N6YW17)
  (R)-5-phosphomevalonate + ATP = (R)-5-diphosphomevalonate + ADP [RHEA:16341]
Step 3 of 3: diphosphomevalonate decarboxylase (EC 4.1.1.33). Genes: BDV28DRAFT_132178 (A0A5N6Z8B6)
  (R)-5-diphosphomevalonate + ATP = isopentenyl diphosphate + ADP + CO2 + phosphate [RHEA:23732]

Pathway: isopentenyl diphosphate biosynthesis via mevalonate pathway (isoprenoid biosynthesis) in Aspergillus coremiiformis.
